Organism: Magnolia biondii
Source: MapMan bin assignment (PLAZA 5.0)

Genes assigned to this bin (1):
- MBI06_g13023_MAGBIO

MapMan bin: Protein biosynthesis > organelle machinery > mitochondrial ribosome > large ribosomal subunit proteome > component mtRPL1
Identifier: 17.7.1.1.1
Parent bin: Protein biosynthesis > organelle machinery > mitochondrial ribosome > large ribosomal subunit proteome
